Mpdu1
Organism: Rattus norvegicus (translated from human by orthology)
Evidence: text mining, prediction, high-throughput screens or automatic expansion of pathway diagrams; not curated as such by hand
Identifier: A0A8I6B3Y3

Text-mined or predicted regulation:
- E2f4 regulates transcription of Mpdu1 [ARACNe-GTEx, HTRIdb, PAZAR, DoRothEA confidence D; PMID 17531812]
- Transcription factors without a cited paper, each regulates transcription of Mpdu1: A0A8I5ZMQ8, Ets1 [PAZAR, DoRothEA confidence D]; A6IQQ6, Zfp644 [ReMap, DoRothEA confidence D]; A6J8V5, Taf1, Yy1 [ENCODE-proximal]